AGORA2 Mogibacterium timidum ATCC 33093: Reactions with no subsystem
Organism: Mogibacterium timidum ATCC 33093
1 reaction.

- 0.0079397 10-Formyltetrahydrofolate + 0.0079397 2-Demethylmenaquinone 8 + 0.0079397 5-Methyltetrahydrofolate + 0.0079397 acyl carrier protein + 0.0018061 Peptidoglycan polymer (n subunits) + 0.0079397 Adenosylcobalamin + 0.0018061 Anteisoheptadecanoyllipoteichoic acid (n=24), linked, unsubstituted + 0.0018061 Anteisoheptadecanoyllipoteichoic acid (n=24), linked, N-acetyl-D-glucosamine + 0.0018061 Anteisoheptadecanoyllipoteichoic acid (n=24), linked, D-alanine substituted + 0.0018061 Anteisoheptadecanoyllipoteichoic acid (n=24), linked, glucose substituted + 0.26756 L-alanine + 0.0079397 S-Adenosyl-L-methionine + 0.1934 L-arginine + 0.14833 L-asparagine + 0.14833 L-aspartate + 41.2914 ATP + 0.0079397 calcium(2+) + 0.0079397 Chloride + 0.0085871 cardiolipin (tetraoctadecanoyl, n-C18:0) + 0.0085871 cardiolipin (14-methyl-hexadecanoyl, anteiso-C17) + 0.0085871 cardiolipin (15-methyl-hexadecanoyl, iso-C17) + 0.0079397 Coenzyme A + 0.0079397 Co2+ + 0.026124 CTP + 0.0079397 Cu2+ + 0.056954 L-cysteine + 0.014968 dATP + 0.011907 dCTP + 0.011907 dGTP + DNA replication + 0.014968 dTTP + 0.0079397 Flavin adenine dinucleotide oxidized + 0.0079397 Fe2+ + 0.0079397 Fe3+ + 0.26101 L-glutamine + 0.26101 L-glutamate + 0.40933 Glycine + 0.0018061 glycerol teichoic acid (n=45), linked, unsubstituted + 0.0018061 glycerol teichoic acid (n=45), linked, D-ala substituted + 0.0018061 glycerol teichoic acid (n=45), linked, glucose substituted + 0.0079397 Reduced glutathione + 0.042403 GTP + 41.257 proton + 0.081948 L-histidine + 0.0018061 Isoheptadecanoyllipoteichoic acid (n=24), linked, unsubstituted + 0.0018061 Isoheptadecanoyllipoteichoic acid (n=24), linked, N-acetyl-D-glucosamine + 0.0018061 Isoheptadecanoyllipoteichoic acid (n=24), linked, D-alanine substituted + 0.0018061 Isoheptadecanoyllipoteichoic acid (n=24), linked, glucose substituted + 0.27043 L-isoleucine + 0.0079397 potassium + 0.34746 L-leucine + 0.3237 L-lysine + 0.1135 L-methionine + 0.0079397 magnesium + 0.0079397 Mn2+ + 0.0079397 Menaquinone 8 + 0.0079397 Nicotinamide adenine dinucleotide + 0.0079397 Nicotinamide adenine dinucleotide phosphate + 0.0085871 phosphatidylethanolamine (dioctadecanoyl, n-C18:0) + 0.0085871 Phosphatidylethanolamine (14-methyl-hexadecanoyl, anteiso-C17) + 0.0085871 Phosphatidylethanolamine (15-methyl-hexadecanoyl, iso-C17) + 0.0085871 Phosphatidylglycerol (dioctadecanoyl, n-C18:0) + 0.0085871 Phosphatidylglycerol (14-methyl-hexadecanoyl, anteiso-C17) + 0.0085871 Phosphatidylglycerol (15-methyl-hexadecanoyl, iso-C17) + 0.17619 L-phenylalanine + 0.0079397 Protoheme + 0.16103 L-proline + Protein biosynthesis + 0.0079397 Putrescine + 0.0079397 Pyridoxal 5-phosphate + 0.0079397 Ubiquinone-8 + 0.0079397 Riboflavin + RNA transcription + 0.21675 L-serine + 0.0079397 Siroheme + 0.0079397 sulfate + 0.0079397 Spermidine + 0.0018061 Stearoyllipoteichoic acid (n=24), linked, unsubstituted + 0.0018061 Stearoyllipoteichoic acid (n=24), linked, N-acetyl-D-glucosamine + 0.0018061 Stearoyllipoteichoic acid (n=24), linked, D-alanine substituted + 0.0018061 Stearoyllipoteichoic acid (n=24), linked, glucose substituted + 0.0018061 minor teichoic acid (acetylgalactosamine glucose phosphate, n=30) + 0.0079397 5,6,7,8-Tetrahydrofolate + 0.0079397 Thiamine diphosphate + 0.18684 L-threonine + 0.054496 L-tryptophan + 0.11104 L-tyrosine + 0.0018061 Undecaprenyl diphosphate + 0.001806 UDP-D-glucuronate + 0.028225 UTP + 0.30772 L-valine + 0.0079397 Zinc → 0.0072242 Peptidoglycan polymer (n-1 subunits) + 41.257 ADP + 0.0079397 apoprotein + Produced biomass + 0.0079397 Cobinamide + 0.0079397 5,6-Dimethylbenzimidazole + 45.354 Water + 41.2491 hydrogenphosphate + 0.1849 Diphosphate in the cytoplasm. biomass171, no gene assigned.